# Solute transport > carrier-mediated transport > CPA superfamily > CPA-1 family

Organism: Utricularia gibba
Source: MapMan bin assignment (PLAZA 5.0)

Solute transport > carrier-mediated transport > CPA superfamily > CPA-1 family > proton:cation antiporter (NHX) (4):
- unitig_32.g11748
- unitig_746.g26705
- unitig_748.g8573
- unitig_26.g10052

Solute transport > carrier-mediated transport > CPA superfamily > CPA-1 family > proton:lithium/sodium cation antiporter (SOS1) (1):
- unitig_27.g25301

Identifier: 24.2.8.1
Parent bin: Solute transport > carrier-mediated transport > CPA superfamily
Child terms with annotated genes: Solute transport > carrier-mediated transport > CPA superfamily > CPA-1 family > proton:cation antiporter (NHX) (4); Solute transport > carrier-mediated transport > CPA superfamily > CPA-1 family > proton:lithium/sodium cation antiporter (SOS1) (1)
